One subsystem of 9823 (GEMsforTrophicLevels), a genome-scale metabolic model of Sus scrofa: 49 reactions and 19 genes (part 2 of 2).

reaction | equation | compartment | EC | gene rule | PMID
HMR_0558 | 0.0005 1-acylglycerol-3P-10,13,16,19-doco + 0.0005 1-acylglycerol-3P-10,13,16-docosa + 0.0005 1-acylglycerol-3P-10-heptade + 0.0005 1-acylglycerol-3P-11,14,17-eico + 0.0005 1-acylglycerol-3P-11,14-eicosa + 0.0005 1-acylglycerol-3P-11-docose + 0.0005 1-acylglycerol-3P-11-eico + 0.0005 1-acylglycerol-3P-12,15,18,21-tetra + 0.0005 1-acylglycerol-3P-13,16,19-doco + 0.0005 1-acylglycerol-3P-13,16-docosa + 0.0005 1-acylglycerol-3P-13-docose + 0.0005 1-acylglycerol-3P-13-eicose + 0.0005 1-acylglycerol-3P-13-octade + 0.0005 1-acylglycerol-3P-15-tetra + 0.0931 1-acylglycerol-3P-4,7,10,13,16,19-doco + 0.0055 1-acylglycerol-3P-4,7,10,13,16-docosa + 0.0286 1-acylglycerol-3P-5,8,11,14,17-eico + 0.0005 1-acylglycerol-3P-5,8,11-eico + 0.0005 1-acylglycerol-3P-5-tetrade + 0.0005 1-acylglycerol-3P-6,9,12,15,18,21-tetra + 0.0005 1-acylglycerol-3P-6,9,12,15,18-tetraco + 0.0025 1-acylglycerol-3P-6,9,12,15-octa + 0.0005 1-acylglycerol-3P-6,9-octa + 0.0329 1-acylglycerol-3P-7,10,13,16,19-docosa + 0.0043 1-acylglycerol-3P-7,10,13,16-docosa + 0.0058 1-acylglycerol-3P-7-hexade + 0.0005 1-acylglycerol-3P-7-octade + 0.0005 1-acylglycerol-3P-7-tetrade + 0.0174 1-acylglycerol-3P-8,11,14,17-eico + 0.0005 1-acylglycerol-3P-8,11-eico + 0.0005 1-acylglycerol-3P-9,12,15,18,21-tetra + 0.0005 1-acylglycerol-3P-9,12,15,18-tetraco + 0.0005 1-acylglycerol-3P-9-eicose + 0.0005 1-acylglycerol-3P-9-heptade + 0.0005 1-acylglycerol-3P-9-octade + 0.0005 1-acylglycerol-3P-9-tetrade + 0.2005 1-acylglycerol-3P-arach + 0.0131 1-acylglycerol-3P-cis-vac + 0.0089 1-acylglycerol-3P-dihomo-gamma + 0.0005 1-acylglycerol-3P-docosa + 0.0005 1-acylglycerol-3P-eico + 0.0011 1-acylglycerol-3P-gamma-lin + 0.0005 1-acylglycerol-3P-heneico + 0.0005 1-acylglycerol-3P-heptade + 0.0005 1-acylglycerol-3P-hexacosa + 0.0005 1-acylglycerol-3P-hexecose + 0.0005 1-acylglycerol-3P-laur + 0.0177 1-acylglycerol-3P-lin + 0.0035 1-acylglycerol-3P-linolen + 0.0055 1-acylglycerol-3P-myrist + 0.0005 1-acylglycerol-3P-nanode + 0.0323 1-acylglycerol-3P-ol + 0.0337 1-acylglycerol-3P-palm + 0.0005 1-acylglycerol-3P-palmn + 0.0005 1-acylglycerol-3P-pentade + 0.4731 1-acylglycerol-3P-stea + 0.0005 1-acylglycerol-3P-tetraco + 0.0005 1-acylglycerol-3P-trico + 0.0005 1-acylglycerol-3P-tridec -> 1-acylglycerol-3P-LD-PS pool (liver tissue) | cytosol | - | - | 16137926
HMR_0559 | 0.0005 1-acylglycerol-3P-10,13,16,19-doco + 0.0005 1-acylglycerol-3P-10,13,16-docosa + 0.0005 1-acylglycerol-3P-10-heptade + 0.0005 1-acylglycerol-3P-11,14,17-eico + 0.0005 1-acylglycerol-3P-11,14-eicosa + 0.0005 1-acylglycerol-3P-11-docose + 0.0005 1-acylglycerol-3P-11-eico + 0.0005 1-acylglycerol-3P-12,15,18,21-tetra + 0.0005 1-acylglycerol-3P-13,16,19-doco + 0.0005 1-acylglycerol-3P-13,16-docosa + 0.0005 1-acylglycerol-3P-13-docose + 0.0005 1-acylglycerol-3P-13-eicose + 0.0005 1-acylglycerol-3P-13-octade + 0.0005 1-acylglycerol-3P-15-tetra + 0.0269 1-acylglycerol-3P-4,7,10,13,16,19-doco + 0.0124 1-acylglycerol-3P-4,7,10,13,16-docosa + 0.0043 1-acylglycerol-3P-5,8,11,14,17-eico + 0.0005 1-acylglycerol-3P-5,8,11-eico + 0.0005 1-acylglycerol-3P-5-tetrade + 0.0005 1-acylglycerol-3P-6,9,12,15,18,21-tetra + 0.0005 1-acylglycerol-3P-6,9,12,15,18-tetraco + 0.0027 1-acylglycerol-3P-6,9,12,15-octa + 0.0005 1-acylglycerol-3P-6,9-octa + 0.0101 1-acylglycerol-3P-7,10,13,16,19-docosa + 0.0031 1-acylglycerol-3P-7,10,13,16-docosa + 0.0053 1-acylglycerol-3P-7-hexade + 0.0005 1-acylglycerol-3P-7-octade + 0.0005 1-acylglycerol-3P-7-tetrade + 0.0179 1-acylglycerol-3P-8,11,14,17-eico + 0.0005 1-acylglycerol-3P-8,11-eico + 0.0005 1-acylglycerol-3P-9,12,15,18,21-tetra + 0.0005 1-acylglycerol-3P-9,12,15,18-tetraco + 0.0005 1-acylglycerol-3P-9-eicose + 0.0005 1-acylglycerol-3P-9-heptade + 0.0005 1-acylglycerol-3P-9-octade + 0.0005 1-acylglycerol-3P-9-tetrade + 0.2118 1-acylglycerol-3P-arach + 0.0266 1-acylglycerol-3P-cis-vac + 0.0228 1-acylglycerol-3P-dihomo-gamma + 0.0005 1-acylglycerol-3P-docosa + 0.0005 1-acylglycerol-3P-eico + 0.0012 1-acylglycerol-3P-gamma-lin + 0.0005 1-acylglycerol-3P-heneico + 0.0005 1-acylglycerol-3P-heptade + 0.0005 1-acylglycerol-3P-hexacosa + 0.0005 1-acylglycerol-3P-hexecose + 0.0005 1-acylglycerol-3P-laur + 0.0678 1-acylglycerol-3P-lin + 0.0019 1-acylglycerol-3P-linolen + 0.0056 1-acylglycerol-3P-myrist + 0.0005 1-acylglycerol-3P-nanode + 0.136 1-acylglycerol-3P-ol + 0.0678 1-acylglycerol-3P-palm + 0.0005 1-acylglycerol-3P-palmn + 0.0005 1-acylglycerol-3P-pentade + 0.3553 1-acylglycerol-3P-stea + 0.0005 1-acylglycerol-3P-tetraco + 0.0005 1-acylglycerol-3P-trico + 0.0005 1-acylglycerol-3P-tridec -> 1-acylglycerol-3P-LD-PI pool (liver tissue) | cytosol | - | - | 16137927
HMR_0560 | 0.002 1-acylglycerol-3P-10,13,16,19-doco + 0.002 1-acylglycerol-3P-10,13,16-docosa + 0.002 1-acylglycerol-3P-10-heptade + 0.002 1-acylglycerol-3P-11,14,17-eico + 0.002 1-acylglycerol-3P-11,14-eicosa + 0.002 1-acylglycerol-3P-11-docose + 0.002 1-acylglycerol-3P-11-eico + 0.002 1-acylglycerol-3P-12,15,18,21-tetra + 0.002 1-acylglycerol-3P-13,16,19-doco + 0.002 1-acylglycerol-3P-13,16-docosa + 0.002 1-acylglycerol-3P-13-docose + 0.002 1-acylglycerol-3P-13-eicose + 0.002 1-acylglycerol-3P-13-octade + 0.002 1-acylglycerol-3P-15-tetra + 0.003 1-acylglycerol-3P-4,7,10,13,16,19-doco + 0.002 1-acylglycerol-3P-4,7,10,13,16-docosa + 0.0068 1-acylglycerol-3P-5,8,11,14,17-eico + 0.002 1-acylglycerol-3P-5,8,11-eico + 0.002 1-acylglycerol-3P-5-tetrade + 0.002 1-acylglycerol-3P-6,9,12,15,18,21-tetra + 0.002 1-acylglycerol-3P-6,9,12,15,18-tetraco + 0.002 1-acylglycerol-3P-6,9,12,15-octa + 0.002 1-acylglycerol-3P-6,9-octa + 0.002 1-acylglycerol-3P-7,10,13,16,19-docosa + 0.002 1-acylglycerol-3P-7,10,13,16-docosa + 0.0358 1-acylglycerol-3P-7-hexade + 0.002 1-acylglycerol-3P-7-octade + 0.002 1-acylglycerol-3P-7-tetrade + 0.002 1-acylglycerol-3P-8,11,14,17-eico + 0.002 1-acylglycerol-3P-8,11-eico + 0.002 1-acylglycerol-3P-9,12,15,18,21-tetra + 0.002 1-acylglycerol-3P-9,12,15,18-tetraco + 0.002 1-acylglycerol-3P-9-eicose + 0.002 1-acylglycerol-3P-9-heptade + 0.002 1-acylglycerol-3P-9-octade + 0.002 1-acylglycerol-3P-9-tetrade + 0.0136 1-acylglycerol-3P-arach + 0.0453 1-acylglycerol-3P-cis-vac + 0.002 1-acylglycerol-3P-dihomo-gamma + 0.002 1-acylglycerol-3P-docosa + 0.002 1-acylglycerol-3P-eico + 0.002 1-acylglycerol-3P-gamma-lin + 0.002 1-acylglycerol-3P-heneico + 0.002 1-acylglycerol-3P-heptade + 0.002 1-acylglycerol-3P-hexacosa + 0.002 1-acylglycerol-3P-hexecose + 0.002 1-acylglycerol-3P-laur + 0.025 1-acylglycerol-3P-lin + 0.0075 1-acylglycerol-3P-linolen + 0.011 1-acylglycerol-3P-myrist + 0.002 1-acylglycerol-3P-nanode + 0.061 1-acylglycerol-3P-ol + 0.557 1-acylglycerol-3P-palm + 0.002 1-acylglycerol-3P-palmn + 0.002 1-acylglycerol-3P-pentade + 0.138 1-acylglycerol-3P-stea + 0.002 1-acylglycerol-3P-tetraco + 0.002 1-acylglycerol-3P-trico + 0.002 1-acylglycerol-3P-tridec -> 1-acylglycerol-3P-LD-SM pool (liver tissue) | cytosol | - | - | 16137928
HMR_0561 | 0.0001 1-acylglycerol-3P-10,13,16,19-doco + 0.0001 1-acylglycerol-3P-10,13,16-docosa + 0.0001 1-acylglycerol-3P-10-heptade + 0.0001 1-acylglycerol-3P-11,14,17-eico + 0.0001 1-acylglycerol-3P-11,14-eicosa + 0.0001 1-acylglycerol-3P-11-docose + 0.0001 1-acylglycerol-3P-11-eico + 0.0001 1-acylglycerol-3P-12,15,18,21-tetra + 0.0001 1-acylglycerol-3P-13,16,19-doco + 0.0001 1-acylglycerol-3P-13,16-docosa + 0.0001 1-acylglycerol-3P-13-docose + 0.0001 1-acylglycerol-3P-13-eicose + 0.0001 1-acylglycerol-3P-13-octade + 0.0001 1-acylglycerol-3P-15-tetra + 0.0081 1-acylglycerol-3P-4,7,10,13,16,19-doco + 0.0016 1-acylglycerol-3P-4,7,10,13,16-docosa + 0.0003 1-acylglycerol-3P-5,8,11,14,17-eico + 0.0001 1-acylglycerol-3P-5,8,11-eico + 0.0001 1-acylglycerol-3P-5-tetrade + 0.0001 1-acylglycerol-3P-6,9,12,15,18,21-tetra + 0.0001 1-acylglycerol-3P-6,9,12,15,18-tetraco + 0.0025 1-acylglycerol-3P-6,9,12,15-octa + 0.0001 1-acylglycerol-3P-6,9-octa + 0.0018 1-acylglycerol-3P-7,10,13,16,19-docosa + 0.0032 1-acylglycerol-3P-7,10,13,16-docosa + 0.0229 1-acylglycerol-3P-7-hexade + 0.0001 1-acylglycerol-3P-7-octade + 0.0001 1-acylglycerol-3P-7-tetrade + 0.0001 1-acylglycerol-3P-8,11,14,17-eico + 0.0001 1-acylglycerol-3P-8,11-eico + 0.0001 1-acylglycerol-3P-9,12,15,18,21-tetra + 0.0001 1-acylglycerol-3P-9,12,15,18-tetraco + 0.0001 1-acylglycerol-3P-9-eicose + 0.0001 1-acylglycerol-3P-9-heptade + 0.0001 1-acylglycerol-3P-9-octade + 0.0001 1-acylglycerol-3P-9-tetrade + 0.0521 1-acylglycerol-3P-arach + 0.0217 1-acylglycerol-3P-cis-vac + 0.0023 1-acylglycerol-3P-dihomo-gamma + 0.0001 1-acylglycerol-3P-docosa + 0.0001 1-acylglycerol-3P-eico + 0.003 1-acylglycerol-3P-gamma-lin + 0.0001 1-acylglycerol-3P-heneico + 0.0001 1-acylglycerol-3P-heptade + 0.0001 1-acylglycerol-3P-hexacosa + 0.0001 1-acylglycerol-3P-hexecose + 0.0001 1-acylglycerol-3P-laur + 0.281 1-acylglycerol-3P-lin + 0.0119 1-acylglycerol-3P-linolen + 0.0024 1-acylglycerol-3P-myrist + 0.0001 1-acylglycerol-3P-nanode + 0.4226 1-acylglycerol-3P-ol + 0.12 1-acylglycerol-3P-palm + 0.0001 1-acylglycerol-3P-palmn + 0.0001 1-acylglycerol-3P-pentade + 0.0384 1-acylglycerol-3P-stea + 0.0001 1-acylglycerol-3P-tetraco + 0.0001 1-acylglycerol-3P-trico + 0.0001 1-acylglycerol-3P-tridec -> 1-acylglycerol-3P-bile-PC pool | cytosol | - | - | 3111757
acyl-CoA pool formation and breakdown | acyl-CoA pool <-> 0.0004 (10Z)-heptadecenoyl-CoA + 0.0004 (11Z)-docosenoyl-CoA + 0.0004 (11Z)-eicosenoyl-CoA + 0.0004 (11Z,14Z)-eicosadienoyl-CoA + 0.0004 (11Z,14Z,17Z)-eicosatrienoyl-CoA + 0.0004 (13Z)-docosenoyl-CoA + 0.0004 (13Z)-eicosenoyl-CoA + 0.0004 (13Z)-octadecenoyl-CoA + 0.0004 (13Z,16Z)-docosadienoyl-CoA + 0.0004 (15Z)-tetracosenoyl-CoA + 0.0038 (4Z,7Z,10Z,13Z,16Z)-docosapentaenoyl-CoA + 0.0278 (4Z,7Z,10Z,13Z,16Z,19Z)-docosahexaenoyl-CoA + 0.0004 (5Z,8Z,11Z)-eicosatrienoyl-CoA + 0.0116 (5Z,8Z,11Z,14Z,17Z)-eicosapentaenoyl-CoA + 0.0004 (6Z,9Z)-octadecadienoyl-CoA + 0.0025 (6Z,9Z,12Z,15Z)-octadecatetraenoyl-CoA + 0.0004 (6Z,9Z,12Z,15Z,18Z)-tetracosapentaenoyl-CoA + 0.0004 (6Z,9Z,12Z,15Z,18Z,21Z)-tetracosahexaenoyl-CoA + 0.0004 (7Z)-octadecenoyl-CoA + 0.0004 (7Z)-tetradecenoyl-CoA + 0.0014 (7Z,10Z,13Z,16Z)-docosatetraenoyl-CoA + 0.0059 (7Z,10Z,13Z,16Z,19Z)-docosapentaenoyl-CoA + 0.0004 (8Z,11Z)-eicosadienoyl-CoA + 0.0115 (8Z,11Z,14Z,17Z)-eicosatetraenoyl-CoA + 0.0004 (9E)-octadecenoyl-CoA + 0.0004 (9E)-tetradecenoyl-CoA + 0.0004 (9Z,12Z,15Z,18Z)-tetracosatetraenoyl-CoA + 0.0004 (9Z,12Z,15Z,18Z,21Z)-tetracosapentaenoyl-CoA + 0.0004 10,13,16,19-docosatetraenoyl-CoA + 0.0004 10,13,16-docosatrienoyl-CoA + 0.0004 12,15,18,21-tetracosatetraenoyl-CoA + 0.0004 13,16,19-docosatrienoyl-CoA + 0.0004 5-tetradecenoyl-CoA + 0.0004 7-hexadecenoyl-CoA + 0.0004 9-eicosenoyl-CoA + 0.0004 9-heptadecenoyl-CoA + 0.1083 arachidonyl-CoA + 0.025 cis-vaccenoyl-CoA + 0.0215 dihomo-gamma-linolenoyl-CoA + 0.0004 docosanoyl-CoA + 0.0004 eicosanoyl-CoA + 0.0029 gamma-linolenoyl-CoA + 0.0004 heneicosanoyl-CoA + 0.0004 heptadecanoyl-CoA + 0.0004 hexacosanoyl-CoA + 0.0004 hexacosenoyl-CoA + 0.0004 lauroyl-CoA + 0.0084 linolenoyl-CoA + 0.1915 linoleoyl-CoA + 0.0133 myristoyl-CoA + 0.0004 nonadecanoyl-CoA + 0.1545 oleoyl-CoA + 0.0219 palmitoleoyl-CoA + 0.222 palmitoyl-CoA + 0.0004 pentadecanoyl-CoA + 0.1498 stearoyl-CoA + 0.0004 tetracosanoyl-CoA + 0.0004 tricosanoyl-CoA + 0.0004 tridecanoyl-CoA | cytosol | - | - | -
HMR_0545 | 0.0001 (10Z)-heptadecenoyl-CoA + 0.0001 (11Z)-docosenoyl-CoA + 0.0001 (11Z)-eicosenoyl-CoA + 0.0001 (11Z,14Z)-eicosadienoyl-CoA + 0.0001 (11Z,14Z,17Z)-eicosatrienoyl-CoA + 0.0001 (13Z)-docosenoyl-CoA + 0.0001 (13Z)-eicosenoyl-CoA + 0.0001 (13Z)-octadecenoyl-CoA + 0.0001 (13Z,16Z)-docosadienoyl-CoA + 0.0001 (15Z)-tetracosenoyl-CoA + 0.0008 (4Z,7Z,10Z,13Z,16Z)-docosapentaenoyl-CoA + 0.0268 (4Z,7Z,10Z,13Z,16Z,19Z)-docosahexaenoyl-CoA + 0.0001 (5Z,8Z,11Z)-eicosatrienoyl-CoA + 0.0068 (5Z,8Z,11Z,14Z,17Z)-eicosapentaenoyl-CoA + 0.0001 (6Z,9Z)-octadecadienoyl-CoA + 0.0024 (6Z,9Z,12Z,15Z)-octadecatetraenoyl-CoA + 0.0001 (6Z,9Z,12Z,15Z,18Z)-tetracosapentaenoyl-CoA + 0.0001 (6Z,9Z,12Z,15Z,18Z,21Z)-tetracosahexaenoyl-CoA + 0.0001 (7Z)-octadecenoyl-CoA + 0.0001 (7Z)-tetradecenoyl-CoA + 0.0008 (7Z,10Z,13Z,16Z)-docosatetraenoyl-CoA + 0.0053 (7Z,10Z,13Z,16Z,19Z)-docosapentaenoyl-CoA + 0.0001 (8Z,11Z)-eicosadienoyl-CoA + 0.0001 (8Z,11Z,14Z,17Z)-eicosatetraenoyl-CoA + 0.0001 (9E)-octadecenoyl-CoA + 0.0001 (9E)-tetradecenoyl-CoA + 0.0001 (9Z,12Z,15Z,18Z)-tetracosatetraenoyl-CoA + 0.0001 (9Z,12Z,15Z,18Z,21Z)-tetracosapentaenoyl-CoA + 0.0001 10,13,16,19-docosatetraenoyl-CoA + 0.0001 10,13,16-docosatrienoyl-CoA + 0.0001 12,15,18,21-tetracosatetraenoyl-CoA + 0.0001 13,16,19-docosatrienoyl-CoA + 0.0001 5-tetradecenoyl-CoA + 0.0288 7-hexadecenoyl-CoA + 0.0001 9-eicosenoyl-CoA + 0.0001 9-heptadecenoyl-CoA + 0.0544 arachidonyl-CoA + 0.0241 cis-vaccenoyl-CoA + 0.0091 dihomo-gamma-linolenoyl-CoA + 0.0001 docosanoyl-CoA + 0.0001 eicosanoyl-CoA + 0.0048 gamma-linolenoyl-CoA + 0.0001 heneicosanoyl-CoA + 0.0001 heptadecanoyl-CoA + 0.0001 hexacosanoyl-CoA + 0.0001 hexacosenoyl-CoA + 0.0001 lauroyl-CoA + 0.0031 linolenoyl-CoA + 0.16 linoleoyl-CoA + 0.0174 myristoyl-CoA + 0.0001 nonadecanoyl-CoA + 0.2632 oleoyl-CoA + 0.0001 palmitoleoyl-CoA + 0.27 palmitoyl-CoA + 0.0001 pentadecanoyl-CoA + 0.118 stearoyl-CoA + 0.0001 tetracosanoyl-CoA + 0.0001 tricosanoyl-CoA + 0.0001 tridecanoyl-CoA -> acyl-CoA-CL pool (liver tissue) | cytosol | - | - | 1550861
HMR_0546 | 0.0001 (10Z)-heptadecenoyl-CoA + 0.0001 (11Z)-docosenoyl-CoA + 0.0001 (11Z)-eicosenoyl-CoA + 0.0001 (11Z,14Z)-eicosadienoyl-CoA + 0.0001 (11Z,14Z,17Z)-eicosatrienoyl-CoA + 0.0001 (13Z)-docosenoyl-CoA + 0.0001 (13Z)-eicosenoyl-CoA + 0.0001 (13Z)-octadecenoyl-CoA + 0.0001 (13Z,16Z)-docosadienoyl-CoA + 0.0001 (15Z)-tetracosenoyl-CoA + 0.0016 (4Z,7Z,10Z,13Z,16Z)-docosapentaenoyl-CoA + 0.0081 (4Z,7Z,10Z,13Z,16Z,19Z)-docosahexaenoyl-CoA + 0.0001 (5Z,8Z,11Z)-eicosatrienoyl-CoA + 0.0003 (5Z,8Z,11Z,14Z,17Z)-eicosapentaenoyl-CoA + 0.0001 (6Z,9Z)-octadecadienoyl-CoA + 0.0025 (6Z,9Z,12Z,15Z)-octadecatetraenoyl-CoA + 0.0001 (6Z,9Z,12Z,15Z,18Z)-tetracosapentaenoyl-CoA + 0.0001 (6Z,9Z,12Z,15Z,18Z,21Z)-tetracosahexaenoyl-CoA + 0.0001 (7Z)-octadecenoyl-CoA + 0.0001 (7Z)-tetradecenoyl-CoA + 0.0032 (7Z,10Z,13Z,16Z)-docosatetraenoyl-CoA + 0.0018 (7Z,10Z,13Z,16Z,19Z)-docosapentaenoyl-CoA + 0.0001 (8Z,11Z)-eicosadienoyl-CoA + 0.0001 (8Z,11Z,14Z,17Z)-eicosatetraenoyl-CoA + 0.0001 (9E)-octadecenoyl-CoA + 0.0001 (9E)-tetradecenoyl-CoA + 0.0001 (9Z,12Z,15Z,18Z)-tetracosatetraenoyl-CoA + 0.0001 (9Z,12Z,15Z,18Z,21Z)-tetracosapentaenoyl-CoA + 0.0001 10,13,16,19-docosatetraenoyl-CoA + 0.0001 10,13,16-docosatrienoyl-CoA + 0.0001 12,15,18,21-tetracosatetraenoyl-CoA + 0.0001 13,16,19-docosatrienoyl-CoA + 0.0001 5-tetradecenoyl-CoA + 0.0229 7-hexadecenoyl-CoA + 0.0001 9-eicosenoyl-CoA + 0.0001 9-heptadecenoyl-CoA + 0.0521 arachidonyl-CoA + 0.0217 cis-vaccenoyl-CoA + 0.0023 dihomo-gamma-linolenoyl-CoA + 0.0001 docosanoyl-CoA + 0.0001 eicosanoyl-CoA + 0.003 gamma-linolenoyl-CoA + 0.0001 heneicosanoyl-CoA + 0.0001 heptadecanoyl-CoA + 0.0001 hexacosanoyl-CoA + 0.0001 hexacosenoyl-CoA + 0.0001 lauroyl-CoA + 0.0119 linolenoyl-CoA + 0.281 linoleoyl-CoA + 0.0024 myristoyl-CoA + 0.0001 nonadecanoyl-CoA + 0.4226 oleoyl-CoA + 0.0001 palmitoleoyl-CoA + 0.12 palmitoyl-CoA + 0.0001 pentadecanoyl-CoA + 0.0384 stearoyl-CoA + 0.0001 tetracosanoyl-CoA + 0.0001 tricosanoyl-CoA + 0.0001 tridecanoyl-CoA -> acyl-CoA-LD-TG2 pool (liver tissue) | cytosol | - | - | 16137923
HMR_0547 | 0.0001 (10Z)-heptadecenoyl-CoA + 0.0001 (11Z)-docosenoyl-CoA + 0.0001 (11Z)-eicosenoyl-CoA + 0.0001 (11Z,14Z)-eicosadienoyl-CoA + 0.0001 (11Z,14Z,17Z)-eicosatrienoyl-CoA + 0.0001 (13Z)-docosenoyl-CoA + 0.0001 (13Z)-eicosenoyl-CoA + 0.0001 (13Z)-octadecenoyl-CoA + 0.0001 (13Z,16Z)-docosadienoyl-CoA + 0.0001 (15Z)-tetracosenoyl-CoA + 0.0011 (4Z,7Z,10Z,13Z,16Z)-docosapentaenoyl-CoA + 0.0221 (4Z,7Z,10Z,13Z,16Z,19Z)-docosahexaenoyl-CoA + 0.0001 (5Z,8Z,11Z)-eicosatrienoyl-CoA + 0.0035 (5Z,8Z,11Z,14Z,17Z)-eicosapentaenoyl-CoA + 0.0001 (6Z,9Z)-octadecadienoyl-CoA + 0.0026 (6Z,9Z,12Z,15Z)-octadecatetraenoyl-CoA + 0.0001 (6Z,9Z,12Z,15Z,18Z)-tetracosapentaenoyl-CoA + 0.0001 (6Z,9Z,12Z,15Z,18Z,21Z)-tetracosahexaenoyl-CoA + 0.0001 (7Z)-octadecenoyl-CoA + 0.0001 (7Z)-tetradecenoyl-CoA + 0.0022 (7Z,10Z,13Z,16Z)-docosatetraenoyl-CoA + 0.0038 (7Z,10Z,13Z,16Z,19Z)-docosapentaenoyl-CoA + 0.0001 (8Z,11Z)-eicosadienoyl-CoA + 0.0001 (8Z,11Z,14Z,17Z)-eicosatetraenoyl-CoA + 0.0001 (9E)-octadecenoyl-CoA + 0.0001 (9E)-tetradecenoyl-CoA + 0.0001 (9Z,12Z,15Z,18Z)-tetracosatetraenoyl-CoA + 0.0001 (9Z,12Z,15Z,18Z,21Z)-tetracosapentaenoyl-CoA + 0.0001 10,13,16,19-docosatetraenoyl-CoA + 0.0001 10,13,16-docosatrienoyl-CoA + 0.0001 12,15,18,21-tetracosatetraenoyl-CoA + 0.0001 13,16,19-docosatrienoyl-CoA + 0.0001 5-tetradecenoyl-CoA + 0.014 7-hexadecenoyl-CoA + 0.0001 9-eicosenoyl-CoA + 0.0001 9-heptadecenoyl-CoA + 0.0264 arachidonyl-CoA + 0.0194 cis-vaccenoyl-CoA + 0.0141 dihomo-gamma-linolenoyl-CoA + 0.0001 docosanoyl-CoA + 0.0001 eicosanoyl-CoA + 0.0081 gamma-linolenoyl-CoA + 0.0001 heneicosanoyl-CoA + 0.0001 heptadecanoyl-CoA + 0.0001 hexacosanoyl-CoA + 0.0001 hexacosenoyl-CoA + 0.0001 lauroyl-CoA + 0.0023 linolenoyl-CoA + 0.278 linoleoyl-CoA + 0.003 myristoyl-CoA + 0.0001 nonadecanoyl-CoA + 0.4519 oleoyl-CoA + 0.0001 palmitoleoyl-CoA + 0.0849 palmitoyl-CoA + 0.0001 pentadecanoyl-CoA + 0.0584 stearoyl-CoA + 0.0001 tetracosanoyl-CoA + 0.0001 tricosanoyl-CoA + 0.0001 tridecanoyl-CoA -> acyl-CoA-LD-TG3 pool (liver tissue) | cytosol | - | - | 16137924
HMR_0548 | 0.0005 (10Z)-heptadecenoyl-CoA + 0.0005 (11Z)-docosenoyl-CoA + 0.0005 (11Z)-eicosenoyl-CoA + 0.0005 (11Z,14Z)-eicosadienoyl-CoA + 0.0005 (11Z,14Z,17Z)-eicosatrienoyl-CoA + 0.0005 (13Z)-docosenoyl-CoA + 0.0005 (13Z)-eicosenoyl-CoA + 0.0005 (13Z)-octadecenoyl-CoA + 0.0005 (13Z,16Z)-docosadienoyl-CoA + 0.0005 (15Z)-tetracosenoyl-CoA + 0.0039 (4Z,7Z,10Z,13Z,16Z)-docosapentaenoyl-CoA + 0.0252 (4Z,7Z,10Z,13Z,16Z,19Z)-docosahexaenoyl-CoA + 0.0005 (5Z,8Z,11Z)-eicosatrienoyl-CoA + 0.0109 (5Z,8Z,11Z,14Z,17Z)-eicosapentaenoyl-CoA + 0.0005 (6Z,9Z)-octadecadienoyl-CoA + 0.0026 (6Z,9Z,12Z,15Z)-octadecatetraenoyl-CoA + 0.0005 (6Z,9Z,12Z,15Z,18Z)-tetracosapentaenoyl-CoA + 0.0005 (6Z,9Z,12Z,15Z,18Z,21Z)-tetracosahexaenoyl-CoA + 0.0005 (7Z)-octadecenoyl-CoA + 0.0005 (7Z)-tetradecenoyl-CoA + 0.0011 (7Z,10Z,13Z,16Z)-docosatetraenoyl-CoA + 0.0056 (7Z,10Z,13Z,16Z,19Z)-docosapentaenoyl-CoA + 0.0005 (8Z,11Z)-eicosadienoyl-CoA + 0.0178 (8Z,11Z,14Z,17Z)-eicosatetraenoyl-CoA + 0.0005 (9E)-octadecenoyl-CoA + 0.0005 (9E)-tetradecenoyl-CoA + 0.0005 (9Z,12Z,15Z,18Z)-tetracosatetraenoyl-CoA + 0.0005 (9Z,12Z,15Z,18Z,21Z)-tetracosapentaenoyl-CoA + 0.0005 10,13,16,19-docosatetraenoyl-CoA + 0.0005 10,13,16-docosatrienoyl-CoA + 0.0005 12,15,18,21-tetracosatetraenoyl-CoA + 0.0005 13,16,19-docosatrienoyl-CoA + 0.0005 5-tetradecenoyl-CoA + 0.0105 7-hexadecenoyl-CoA + 0.0005 9-eicosenoyl-CoA + 0.0005 9-heptadecenoyl-CoA + 0.0709 arachidonyl-CoA + 0.0271 cis-vaccenoyl-CoA + 0.0228 dihomo-gamma-linolenoyl-CoA + 0.0005 docosanoyl-CoA + 0.0005 eicosanoyl-CoA + 0.0036 gamma-linolenoyl-CoA + 0.0005 heneicosanoyl-CoA + 0.0005 heptadecanoyl-CoA + 0.0005 hexacosanoyl-CoA + 0.0005 hexacosenoyl-CoA + 0.0005 lauroyl-CoA + 0.0047 linolenoyl-CoA + 0.2479 linoleoyl-CoA + 0.0054 myristoyl-CoA + 0.0005 nonadecanoyl-CoA + 0.1143 oleoyl-CoA + 0.0005 palmitoleoyl-CoA + 0.2781 palmitoyl-CoA + 0.0005 pentadecanoyl-CoA + 0.1271 stearoyl-CoA + 0.0005 tetracosanoyl-CoA + 0.0005 tricosanoyl-CoA + 0.0005 tridecanoyl-CoA -> acyl-CoA-LD-PC pool (liver tissue) | cytosol | - | - | 16137925
HMR_0549 | 0.0005 (10Z)-heptadecenoyl-CoA + 0.0005 (11Z)-docosenoyl-CoA + 0.0005 (11Z)-eicosenoyl-CoA + 0.0005 (11Z,14Z)-eicosadienoyl-CoA + 0.0005 (11Z,14Z,17Z)-eicosatrienoyl-CoA + 0.0005 (13Z)-docosenoyl-CoA + 0.0005 (13Z)-eicosenoyl-CoA + 0.0005 (13Z)-octadecenoyl-CoA + 0.0005 (13Z,16Z)-docosadienoyl-CoA + 0.0005 (15Z)-tetracosenoyl-CoA + 0.0052 (4Z,7Z,10Z,13Z,16Z)-docosapentaenoyl-CoA + 0.0459 (4Z,7Z,10Z,13Z,16Z,19Z)-docosahexaenoyl-CoA + 0.0005 (5Z,8Z,11Z)-eicosatrienoyl-CoA + 0.0221 (5Z,8Z,11Z,14Z,17Z)-eicosapentaenoyl-CoA + 0.0005 (6Z,9Z)-octadecadienoyl-CoA + 0.0025 (6Z,9Z,12Z,15Z)-octadecatetraenoyl-CoA + 0.0005 (6Z,9Z,12Z,15Z,18Z)-tetracosapentaenoyl-CoA + 0.0005 (6Z,9Z,12Z,15Z,18Z,21Z)-tetracosahexaenoyl-CoA + 0.0005 (7Z)-octadecenoyl-CoA + 0.0005 (7Z)-tetradecenoyl-CoA + 0.0007 (7Z,10Z,13Z,16Z)-docosatetraenoyl-CoA + 0.0067 (7Z,10Z,13Z,16Z,19Z)-docosapentaenoyl-CoA + 0.0005 (8Z,11Z)-eicosadienoyl-CoA + 0.0163 (8Z,11Z,14Z,17Z)-eicosatetraenoyl-CoA + 0.0005 (9E)-octadecenoyl-CoA + 0.0005 (9E)-tetradecenoyl-CoA + 0.0005 (9Z,12Z,15Z,18Z)-tetracosatetraenoyl-CoA + 0.0005 (9Z,12Z,15Z,18Z,21Z)-tetracosapentaenoyl-CoA + 0.0005 10,13,16,19-docosatetraenoyl-CoA + 0.0005 10,13,16-docosatrienoyl-CoA + 0.0005 12,15,18,21-tetracosatetraenoyl-CoA + 0.0005 13,16,19-docosatrienoyl-CoA + 0.0005 5-tetradecenoyl-CoA + 0.0327 7-hexadecenoyl-CoA + 0.0005 9-eicosenoyl-CoA + 0.0005 9-heptadecenoyl-CoA + 0.2125 arachidonyl-CoA + 0.0285 cis-vaccenoyl-CoA + 0.0411 dihomo-gamma-linolenoyl-CoA + 0.0005 docosanoyl-CoA + 0.0005 eicosanoyl-CoA + 0.0011 gamma-linolenoyl-CoA + 0.0005 heneicosanoyl-CoA + 0.0005 heptadecanoyl-CoA + 0.0005 hexacosanoyl-CoA + 0.0005 hexacosenoyl-CoA + 0.0005 lauroyl-CoA + 0.0166 linolenoyl-CoA + 0.1312 linoleoyl-CoA + 0.0319 myristoyl-CoA + 0.0005 nonadecanoyl-CoA + 0.0619 oleoyl-CoA + 0.0005 palmitoleoyl-CoA + 0.1243 palmitoyl-CoA + 0.0005 pentadecanoyl-CoA + 0.1983 stearoyl-CoA + 0.0005 tetracosanoyl-CoA + 0.0005 tricosanoyl-CoA + 0.0005 tridecanoyl-CoA -> acyl-CoA-LD-PE pool (liver tissue) | cytosol | - | - | 16137926
HMR_0550 | 0.0005 (10Z)-heptadecenoyl-CoA + 0.0005 (11Z)-docosenoyl-CoA + 0.0005 (11Z)-eicosenoyl-CoA + 0.0005 (11Z,14Z)-eicosadienoyl-CoA + 0.0005 (11Z,14Z,17Z)-eicosatrienoyl-CoA + 0.0005 (13Z)-docosenoyl-CoA + 0.0005 (13Z)-eicosenoyl-CoA + 0.0005 (13Z)-octadecenoyl-CoA + 0.0005 (13Z,16Z)-docosadienoyl-CoA + 0.0005 (15Z)-tetracosenoyl-CoA + 0.0055 (4Z,7Z,10Z,13Z,16Z)-docosapentaenoyl-CoA + 0.0931 (4Z,7Z,10Z,13Z,16Z,19Z)-docosahexaenoyl-CoA + 0.0005 (5Z,8Z,11Z)-eicosatrienoyl-CoA + 0.0286 (5Z,8Z,11Z,14Z,17Z)-eicosapentaenoyl-CoA + 0.0005 (6Z,9Z)-octadecadienoyl-CoA + 0.0025 (6Z,9Z,12Z,15Z)-octadecatetraenoyl-CoA + 0.0005 (6Z,9Z,12Z,15Z,18Z)-tetracosapentaenoyl-CoA + 0.0005 (6Z,9Z,12Z,15Z,18Z,21Z)-tetracosahexaenoyl-CoA + 0.0005 (7Z)-octadecenoyl-CoA + 0.0005 (7Z)-tetradecenoyl-CoA + 0.0043 (7Z,10Z,13Z,16Z)-docosatetraenoyl-CoA + 0.0329 (7Z,10Z,13Z,16Z,19Z)-docosapentaenoyl-CoA + 0.0005 (8Z,11Z)-eicosadienoyl-CoA + 0.0174 (8Z,11Z,14Z,17Z)-eicosatetraenoyl-CoA + 0.0005 (9E)-octadecenoyl-CoA + 0.0005 (9E)-tetradecenoyl-CoA + 0.0005 (9Z,12Z,15Z,18Z)-tetracosatetraenoyl-CoA + 0.0005 (9Z,12Z,15Z,18Z,21Z)-tetracosapentaenoyl-CoA + 0.0005 10,13,16,19-docosatetraenoyl-CoA + 0.0005 10,13,16-docosatrienoyl-CoA + 0.0005 12,15,18,21-tetracosatetraenoyl-CoA + 0.0005 13,16,19-docosatrienoyl-CoA + 0.0005 5-tetradecenoyl-CoA + 0.0058 7-hexadecenoyl-CoA + 0.0005 9-eicosenoyl-CoA + 0.0005 9-heptadecenoyl-CoA + 0.2005 arachidonyl-CoA + 0.0131 cis-vaccenoyl-CoA + 0.0089 dihomo-gamma-linolenoyl-CoA + 0.0005 docosanoyl-CoA + 0.0005 eicosanoyl-CoA + 0.0011 gamma-linolenoyl-CoA + 0.0005 heneicosanoyl-CoA + 0.0005 heptadecanoyl-CoA + 0.0005 hexacosanoyl-CoA + 0.0005 hexacosenoyl-CoA + 0.0005 lauroyl-CoA + 0.0035 linolenoyl-CoA + 0.0177 linoleoyl-CoA + 0.0055 myristoyl-CoA + 0.0005 nonadecanoyl-CoA + 0.0323 oleoyl-CoA + 0.0005 palmitoleoyl-CoA + 0.0337 palmitoyl-CoA + 0.0005 pentadecanoyl-CoA + 0.4731 stearoyl-CoA + 0.0005 tetracosanoyl-CoA + 0.0005 tricosanoyl-CoA + 0.0005 tridecanoyl-CoA -> acyl-CoA-LD-PS pool (liver tissue) | cytosol | - | - | 16137927
HMR_0551 | 0.0005 (10Z)-heptadecenoyl-CoA + 0.0005 (11Z)-docosenoyl-CoA + 0.0005 (11Z)-eicosenoyl-CoA + 0.0005 (11Z,14Z)-eicosadienoyl-CoA + 0.0005 (11Z,14Z,17Z)-eicosatrienoyl-CoA + 0.0005 (13Z)-docosenoyl-CoA + 0.0005 (13Z)-eicosenoyl-CoA + 0.0005 (13Z)-octadecenoyl-CoA + 0.0005 (13Z,16Z)-docosadienoyl-CoA + 0.0005 (15Z)-tetracosenoyl-CoA + 0.0124 (4Z,7Z,10Z,13Z,16Z)-docosapentaenoyl-CoA + 0.0269 (4Z,7Z,10Z,13Z,16Z,19Z)-docosahexaenoyl-CoA + 0.0005 (5Z,8Z,11Z)-eicosatrienoyl-CoA + 0.0043 (5Z,8Z,11Z,14Z,17Z)-eicosapentaenoyl-CoA + 0.0005 (6Z,9Z)-octadecadienoyl-CoA + 0.0027 (6Z,9Z,12Z,15Z)-octadecatetraenoyl-CoA + 0.0005 (6Z,9Z,12Z,15Z,18Z)-tetracosapentaenoyl-CoA + 0.0005 (6Z,9Z,12Z,15Z,18Z,21Z)-tetracosahexaenoyl-CoA + 0.0005 (7Z)-octadecenoyl-CoA + 0.0005 (7Z)-tetradecenoyl-CoA + 0.0031 (7Z,10Z,13Z,16Z)-docosatetraenoyl-CoA + 0.0101 (7Z,10Z,13Z,16Z,19Z)-docosapentaenoyl-CoA + 0.0005 (8Z,11Z)-eicosadienoyl-CoA + 0.0179 (8Z,11Z,14Z,17Z)-eicosatetraenoyl-CoA + 0.0005 (9E)-octadecenoyl-CoA + 0.0005 (9E)-tetradecenoyl-CoA + 0.0005 (9Z,12Z,15Z,18Z)-tetracosatetraenoyl-CoA + 0.0005 (9Z,12Z,15Z,18Z,21Z)-tetracosapentaenoyl-CoA + 0.0005 10,13,16,19-docosatetraenoyl-CoA + 0.0005 10,13,16-docosatrienoyl-CoA + 0.0005 12,15,18,21-tetracosatetraenoyl-CoA + 0.0005 13,16,19-docosatrienoyl-CoA + 0.0005 5-tetradecenoyl-CoA + 0.0053 7-hexadecenoyl-CoA + 0.0005 9-eicosenoyl-CoA + 0.0005 9-heptadecenoyl-CoA + 0.2118 arachidonyl-CoA + 0.0266 cis-vaccenoyl-CoA + 0.0228 dihomo-gamma-linolenoyl-CoA + 0.0005 docosanoyl-CoA + 0.0005 eicosanoyl-CoA + 0.0012 gamma-linolenoyl-CoA + 0.0005 heneicosanoyl-CoA + 0.0005 heptadecanoyl-CoA + 0.0005 hexacosanoyl-CoA + 0.0005 hexacosenoyl-CoA + 0.0005 lauroyl-CoA + 0.0019 linolenoyl-CoA + 0.0678 linoleoyl-CoA + 0.0056 myristoyl-CoA + 0.0005 nonadecanoyl-CoA + 0.136 oleoyl-CoA + 0.0005 palmitoleoyl-CoA + 0.0678 palmitoyl-CoA + 0.0005 pentadecanoyl-CoA + 0.3553 stearoyl-CoA + 0.0005 tetracosanoyl-CoA + 0.0005 tricosanoyl-CoA + 0.0005 tridecanoyl-CoA -> acyl-CoA-LD-PI pool (liver tissue) | cytosol | - | - | 16137928
HMR_0552 | 0.002 (10Z)-heptadecenoyl-CoA + 0.002 (11Z)-docosenoyl-CoA + 0.002 (11Z)-eicosenoyl-CoA + 0.002 (11Z,14Z)-eicosadienoyl-CoA + 0.002 (11Z,14Z,17Z)-eicosatrienoyl-CoA + 0.002 (13Z)-docosenoyl-CoA + 0.002 (13Z)-eicosenoyl-CoA + 0.002 (13Z)-octadecenoyl-CoA + 0.002 (13Z,16Z)-docosadienoyl-CoA + 0.002 (15Z)-tetracosenoyl-CoA + 0.002 (4Z,7Z,10Z,13Z,16Z)-docosapentaenoyl-CoA + 0.003 (4Z,7Z,10Z,13Z,16Z,19Z)-docosahexaenoyl-CoA + 0.002 (5Z,8Z,11Z)-eicosatrienoyl-CoA + 0.0068 (5Z,8Z,11Z,14Z,17Z)-eicosapentaenoyl-CoA + 0.002 (6Z,9Z)-octadecadienoyl-CoA + 0.002 (6Z,9Z,12Z,15Z)-octadecatetraenoyl-CoA + 0.002 (6Z,9Z,12Z,15Z,18Z)-tetracosapentaenoyl-CoA + 0.002 (6Z,9Z,12Z,15Z,18Z,21Z)-tetracosahexaenoyl-CoA + 0.002 (7Z)-octadecenoyl-CoA + 0.002 (7Z)-tetradecenoyl-CoA + 0.002 (7Z,10Z,13Z,16Z)-docosatetraenoyl-CoA + 0.002 (7Z,10Z,13Z,16Z,19Z)-docosapentaenoyl-CoA + 0.002 (8Z,11Z)-eicosadienoyl-CoA + 0.002 (8Z,11Z,14Z,17Z)-eicosatetraenoyl-CoA + 0.002 (9E)-octadecenoyl-CoA + 0.002 (9E)-tetradecenoyl-CoA + 0.002 (9Z,12Z,15Z,18Z)-tetracosatetraenoyl-CoA + 0.002 (9Z,12Z,15Z,18Z,21Z)-tetracosapentaenoyl-CoA + 0.002 10,13,16,19-docosatetraenoyl-CoA + 0.002 10,13,16-docosatrienoyl-CoA + 0.002 12,15,18,21-tetracosatetraenoyl-CoA + 0.002 13,16,19-docosatrienoyl-CoA + 0.002 5-tetradecenoyl-CoA + 0.0358 7-hexadecenoyl-CoA + 0.002 9-eicosenoyl-CoA + 0.002 9-heptadecenoyl-CoA + 0.0136 arachidonyl-CoA + 0.0453 cis-vaccenoyl-CoA + 0.002 dihomo-gamma-linolenoyl-CoA + 0.002 docosanoyl-CoA + 0.002 eicosanoyl-CoA + 0.002 gamma-linolenoyl-CoA + 0.002 heneicosanoyl-CoA + 0.002 heptadecanoyl-CoA + 0.002 hexacosanoyl-CoA + 0.002 hexacosenoyl-CoA + 0.002 lauroyl-CoA + 0.0075 linolenoyl-CoA + 0.025 linoleoyl-CoA + 0.011 myristoyl-CoA + 0.002 nonadecanoyl-CoA + 0.061 oleoyl-CoA + 0.002 palmitoleoyl-CoA + 0.557 palmitoyl-CoA + 0.002 pentadecanoyl-CoA + 0.138 stearoyl-CoA + 0.002 tetracosanoyl-CoA + 0.002 tricosanoyl-CoA + 0.002 tridecanoyl-CoA -> acyl-CoA-LD-SM pool (liver tissue) | cytosol | - | - | 16137929
HMR_0553 | 0.0001 (10Z)-heptadecenoyl-CoA + 0.0001 (11Z)-docosenoyl-CoA + 0.0001 (11Z)-eicosenoyl-CoA + 0.0001 (11Z,14Z)-eicosadienoyl-CoA + 0.0001 (11Z,14Z,17Z)-eicosatrienoyl-CoA + 0.0001 (13Z)-docosenoyl-CoA + 0.0001 (13Z)-eicosenoyl-CoA + 0.0001 (13Z)-octadecenoyl-CoA + 0.0001 (13Z,16Z)-docosadienoyl-CoA + 0.0001 (15Z)-tetracosenoyl-CoA + 0.0016 (4Z,7Z,10Z,13Z,16Z)-docosapentaenoyl-CoA + 0.0081 (4Z,7Z,10Z,13Z,16Z,19Z)-docosahexaenoyl-CoA + 0.0001 (5Z,8Z,11Z)-eicosatrienoyl-CoA + 0.0003 (5Z,8Z,11Z,14Z,17Z)-eicosapentaenoyl-CoA + 0.0001 (6Z,9Z)-octadecadienoyl-CoA + 0.0025 (6Z,9Z,12Z,15Z)-octadecatetraenoyl-CoA + 0.0001 (6Z,9Z,12Z,15Z,18Z)-tetracosapentaenoyl-CoA + 0.0001 (6Z,9Z,12Z,15Z,18Z,21Z)-tetracosahexaenoyl-CoA + 0.0001 (7Z)-octadecenoyl-CoA + 0.0001 (7Z)-tetradecenoyl-CoA + 0.0032 (7Z,10Z,13Z,16Z)-docosatetraenoyl-CoA + 0.0018 (7Z,10Z,13Z,16Z,19Z)-docosapentaenoyl-CoA + 0.0001 (8Z,11Z)-eicosadienoyl-CoA + 0.0001 (8Z,11Z,14Z,17Z)-eicosatetraenoyl-CoA + 0.0001 (9E)-octadecenoyl-CoA + 0.0001 (9E)-tetradecenoyl-CoA + 0.0001 (9Z,12Z,15Z,18Z)-tetracosatetraenoyl-CoA + 0.0001 (9Z,12Z,15Z,18Z,21Z)-tetracosapentaenoyl-CoA + 0.0001 10,13,16,19-docosatetraenoyl-CoA + 0.0001 10,13,16-docosatrienoyl-CoA + 0.0001 12,15,18,21-tetracosatetraenoyl-CoA + 0.0001 13,16,19-docosatrienoyl-CoA + 0.0001 5-tetradecenoyl-CoA + 0.0229 7-hexadecenoyl-CoA + 0.0001 9-eicosenoyl-CoA + 0.0001 9-heptadecenoyl-CoA + 0.0521 arachidonyl-CoA + 0.0217 cis-vaccenoyl-CoA + 0.0023 dihomo-gamma-linolenoyl-CoA + 0.0001 docosanoyl-CoA + 0.0001 eicosanoyl-CoA + 0.003 gamma-linolenoyl-CoA + 0.0001 heneicosanoyl-CoA + 0.0001 heptadecanoyl-CoA + 0.0001 hexacosanoyl-CoA + 0.0001 hexacosenoyl-CoA + 0.0001 lauroyl-CoA + 0.0119 linolenoyl-CoA + 0.281 linoleoyl-CoA + 0.0024 myristoyl-CoA + 0.0001 nonadecanoyl-CoA + 0.4226 oleoyl-CoA + 0.0001 palmitoleoyl-CoA + 0.12 palmitoyl-CoA + 0.0001 pentadecanoyl-CoA + 0.0384 stearoyl-CoA + 0.0001 tetracosanoyl-CoA + 0.0001 tricosanoyl-CoA + 0.0001 tridecanoyl-CoA -> acyl-CoA-bile-PC pool | cytosol | - | - | 3111757
cholesterol-ester pool formation and breakdown | cholesterol-ester pool <-> 0.0004 cholesterol-ester-10,13,16,19-docosa + 0.0004 cholesterol-ester-10,13,16-docosa + 0.0004 cholesterol-ester-10-hepta + 0.0004 cholesterol-ester-11,14,17-eico + 0.0004 cholesterol-ester-11,14-eicosa + 0.0004 cholesterol-ester-11-docose + 0.0004 cholesterol-ester-11-eico + 0.0004 cholesterol-ester-12,15,18,21-tetracosa + 0.0004 cholesterol-ester-13,16,19-doco + 0.0004 cholesterol-ester-13,16-docosa + 0.0004 cholesterol-ester-13-docose + 0.0004 cholesterol-ester-13-eicose + 0.0004 cholesterol-ester-13-octade + 0.0004 cholesterol-ester-15-tetra + 0.0278 cholesterol-ester-4,7,10,13,16,19-doco + 0.0038 cholesterol-ester-4,7,10,13,16-docosa + 0.0116 cholesterol-ester-5,8,11,14,17-eico + 0.0004 cholesterol-ester-5,8,11-eico + 0.0004 cholesterol-ester-5-tetra + 0.0004 cholesterol-ester-6,9,12,15,18,21-tetra + 0.0004 cholesterol-ester-6,9,12,15,18-tetraco + 0.0025 cholesterol-ester-6,9,12,15-octa + 0.0004 cholesterol-ester-6,9-octa + 0.0059 cholesterol-ester-7,10,13,16,19-docosa + 0.0014 cholesterol-ester-7,10,13,16-docosa + 0.0004 cholesterol-ester-7-hexa + 0.0004 cholesterol-ester-7-octade + 0.0004 cholesterol-ester-7-tetrade + 0.0115 cholesterol-ester-8,11,14,17-eico + 0.0004 cholesterol-ester-8,11-eico + 0.0004 cholesterol-ester-9,12,15,18,21-tetra + 0.0004 cholesterol-ester-9,12,15,18-tetraco + 0.0004 cholesterol-ester-9-eicose + 0.0004 cholesterol-ester-9-heptade + 0.0004 cholesterol-ester-9-octa + 0.0004 cholesterol-ester-9-tetrade + 0.1083 cholesterol-ester-arach + 0.025 cholesterol-ester-cis-vac + 0.0215 cholesterol-ester-dihomo-gamma + 0.0004 cholesterol-ester-docosa + 0.0004 cholesterol-ester-eico + 0.0029 cholesterol-ester-gamma-lin + 0.0004 cholesterol-ester-heneico + 0.0004 cholesterol-ester-hepta + 0.0004 cholesterol-ester-hexacosa + 0.0004 cholesterol-ester-hexecose + 0.0004 cholesterol-ester-laur + 0.1915 cholesterol-ester-lin + 0.0084 cholesterol-ester-linolen + 0.0133 cholesterol-ester-myrist + 0.0004 cholesterol-ester-nanode + 0.1545 cholesterol-ester-ol + 0.222 cholesterol-ester-palm + 0.0219 cholesterol-ester-palmn + 0.0004 cholesterol-ester-penta + 0.1498 cholesterol-ester-stea + 0.0004 cholesterol-ester-tetraco + 0.0004 cholesterol-ester-trico + 0.0004 cholesterol-ester-tridec | endoplasmic reticulum | - | - | -
HMR_0031 | 0.19 1,2-diacylglycerol-LD-TAG pool + 0.0014 1-acyl-PE pool + 0.0024 1-radyl-2-acyl-sn-glycero-3-phosphocholine + 0.0006 2-lysolecithin pool + 0.005 cholesterol + 0.34 cholesterol-ester pool + 0.0008 O-1-alk-1-enyl-2-acyl-sn-glycero-3-phosphoethanolamine + 0.0092 PC-LD pool + 0.0034 PE-LD pool + 0.0016 PI pool + 0.0002 PS-LD pool + 0.0004 SM pool + 0.44 TAG-LD pool + 0.005 fatty acid pool -> lipid droplet | cytosol | - | PLIN1 or FITM1 or PLIN4 or BSCL2 or IMPA2 or PLIN2 or FITM2 or PLIN3 | -
HMR_0032 | lipid droplet -> 0.19 1,2-diacylglycerol-LD-TAG pool + 0.0014 1-acyl-PE pool + 0.0024 1-radyl-2-acyl-sn-glycero-3-phosphocholine + 0.0006 2-lysolecithin pool + 0.005 cholesterol + 0.34 cholesterol-ester pool + 0.0008 O-1-alk-1-enyl-2-acyl-sn-glycero-3-phosphoethanolamine + 0.0092 PC-LD pool + 0.0034 PE-LD pool + 0.0016 PI pool + 0.0002 PS-LD pool + 0.0004 SM pool + 0.44 TAG-LD pool + 0.005 fatty acid pool | cytosol | - | PPP1CB or PPP1CC or ENSSSCG00000012833 or PPP1CA or PRKACA or FABP4 or PRKACB | -

Subsystem: Pool reactions